A KEGG organism pathway
Organism: Salmonella sp. SSDFZ69 (Prokaryotes > Bacteria > Enterobacteria > Salmonella)
Genes are placed on KEGG's reference pathway by orthology. The organism may not use every step.

Interactions and regulation (reference wiring, genes placed by orthology)
  EOS98_14370 [ompF] activates beta-Lactam antibiotics.
  beta-Lactam antibiotics inhibits EOS98_01810 [mrcA], mrdA/EOS98_15920 [mrdA], ftsI and the complex of EOS98_16725 [acrB] + EOS98_16720 [acrA] + tolC/EOS98_17360 [oprM].
  beta-Lactam antibiotics indirectly activates ampG and oppA group (oppA, oppB, oppC, EOS98_10920 [oppA], EOS98_10530 [oppD], EOS98_10535 [oppF]).
  oppA group indirectly activates EOS98_13505 [nagZ].
  ampG indirectly activates EOS98_13505 [nagZ].
  ompC activates beta-Lactam antibiotics.
  EOS98_00545 [bla2] inhibits beta-Lactam antibiotics.

Genes
  EOS98_14370: porin OmpF [K09476]
  ompC (EOS98_07685): porin OmpC [K09475]
  ampG (EOS98_16885): muropeptide MFS transporter AmpG [K08218]
  EOS98_13505: beta-N-acetylhexosaminidase [K01207; EC 3.2.1.52]
  oppA (EOS98_10515): oligopeptide ABC transporter substrate-binding protein OppA [K15580]
  EOS98_10920: peptide ABC transporter substrate-binding protein [K15580]
  oppB (EOS98_10520): oligopeptide ABC transporter permease OppB [K15581]
  oppC (EOS98_10525): oligopeptide ABC transporter permease OppC [K15582]
  EOS98_10530: ABC transporter ATP-binding protein [K15583]
  EOS98_10535: ABC transporter ATP-binding protein [K10823]
  EOS98_17545: RNA ligase RtcB family protein [K18148]
  EOS98_16720: multidrug efflux RND transporter periplasmic adaptor subunit AcrA [K03585]
  EOS98_16725: efflux RND transporter permease subunit [K18138]
  EOS98_17360: multidrug efflux transporter outer membrane subunit MdsC [K18139]
  tolC (EOS98_03380): outer membrane channel protein TolC [K12340]
  EOS98_01810: carboxypeptidase/penicillin-binding protein 1A [K05366; EC 2.4.99.28, 3.4.16.4]
  EOS98_15920: penicillin-binding protein 2 [K05515; EC 3.4.16.4]
  mrdA (EOS98_09555): penicillin-binding protein 2 [K05515; EC 3.4.16.4]
  ftsI (EOS98_10040): peptidoglycan glycosyltransferase FtsI [K03587; EC 3.4.16.4]
  ftsI (EOS98_18620): peptidoglycan glycosyltransferase FtsI [K03587; EC 3.4.16.4]
  EOS98_00545: HARLDQ motif MBL-fold protein [K17837; EC 3.5.2.6]

This pathway is beta-Lactam resistance - Salmonella sp. SSDFZ69.
KEGG pathway salz01501
Class: Human Diseases > Drug resistance: antimicrobial
